Pyrimidine synthesis in Hafnia alvei BIDMC 31
Subsystem of AGORA2 Hafnia alvei BIDMC 31, a genome-scale metabolic model of Hafnia alvei BIDMC 31, version 2.01. It holds 24 reactions and 23 genes.
Reactions are grouped by the subsystem they have in other AGORA2 strains.

- 2 ATP + L-glutamine + H2O + Bicarbonate -> 2 ADP + Carbamoyl phosphate + L-glutamate + 2 H+ + phosphate in the cytoplasm. Carbamoyl-Phosphate Synthase (Glutamine-Hydrolysing) (EC 6.3.5.5), encoded by g.209992.CDS.1421 or g.209992.CDS.3978. Rhea 18636; KEGG R00575; MetaNetX MNXR96485.
- L-aspartate + Carbamoyl phosphate -> N-Carbamoyl-L-aspartate + H+ + phosphate in the cytoplasm. aspartate carbamoyltransferase (EC 2.1.3.2), encoded by g.209992.CDS.4819 or g.209992.CDS.4904. Rhea 20016; KEGG R01397; MetaNetX MNXR96080.
- (S)-dihydroorotate + H2O <-> N-Carbamoyl-L-aspartate + H+ in the cytoplasm. Dihydroorotase (EC 3.5.2.3), encoded by g.209992.CDS.1031 or g.209992.CDS.244 or g.209992.CDS.4918. Rhea 24299; KEGG R01993; MetaNetX MNXR97428.
- ATP + L-glutamine + H2O + UTP -> ADP + CTP + L-glutamate + 2 H+ + phosphate in the cytoplasm. CTP Synthase (Glutamine) (EC 6.3.4.2), encoded by g.209992.CDS.1421 or g.209992.CDS.3978 or g.209992.CDS.3735. Rhea 26429; KEGG R00573; MetaNetX MNXR96945.
- (S)-dihydroorotate + Ubiquinone-8 -> Orotate + Ubiquinol-8 in the cytoplasm. dihydoorotic acid dehydrogenase (quinone8) (EC 1.3.5.2), encoded by g.209992.CDS.1932. MetaNetX MNXR68704.
- Orotate + 5-Phospho-alpha-D-ribose 1-diphosphate -> Orotidine 5-phosphate + Diphosphate in the cytoplasm. Orotidine-5-phosphate pyrophosphate phosphoribosyltransferase (EC 2.4.2.10), encoded by g.209992.CDS.4484 or g.209992.CDS.2276. MetaNetX MNXR69599.
- H+ + Orotidine 5-phosphate -> CO2 + UMP in the cytoplasm. Orotidine-5-Phosphate Decarboxylase (EC 4.1.1.23), encoded by g.209992.CDS.1128. Rhea 11599; KEGG R00965; MetaNetX MNXR102190.
- (S)-dihydroorotate + Menaquinone 8 -> Menaquinol 8 + Orotate in the cytoplasm. dihydroorotic acid (menaquinone-8) (EC 1.3.5.2), encoded by g.209992.CDS.1932. MetaNetX MNXR26702.
- GTP + Thymidine -> dTMP + GDP + H+ in the cytoplasm. thymidine kinase GTPThymidine (EC 2.7.1.21), no gene assigned.
- ATP + Uridine -> ADP + H+ + UMP in the cytoplasm. Uridine Kinase (ATP:Uridine) (EC 2.7.1.213, 2.7.1.48), encoded by g.209992.CDS.2517 or g.209992.CDS.3108. KEGG R00964; MetaNetX MNXR105162.
- Cytidine + dCTP -> CMP + dCDP + H+ in the cytoplasm. cytidine kinase (dCTP:Cytidine) (EC 2.7.1.48), encoded by g.209992.CDS.2517 or g.209992.CDS.3108. MetaNetX MNXR73903.
- Cytidine + dUTP -> CMP + dUDP + H+ in the cytoplasm. cytidine kinase (dUTP:Cytidine) (EC 2.7.1.48), encoded by g.209992.CDS.2517 or g.209992.CDS.3108. MetaNetX MNXR73904.
- Cytidine + dATP -> CMP + dADP + H+ in the cytoplasm. cytidine kinase (dATP:Cytidine) (EC 2.7.1.48), encoded by g.209992.CDS.2517 or g.209992.CDS.3108. MetaNetX MNXR59265.
- Cytidine + dGTP -> CMP + dGDP + H+ in the cytoplasm. cytidine kinase (dGTP:Cytidine) (EC 2.7.1.48), encoded by g.209992.CDS.2517 or g.209992.CDS.3108. MetaNetX MNXR73843.
- Cytidine + dTTP -> CMP + dTDP + H+ in the cytoplasm. cytidine kinase (dTTP:Cytidine) (EC 2.7.1.48), encoded by g.209992.CDS.2517 or g.209992.CDS.3108. MetaNetX MNXR73844.
- GTP + Uridine -> GDP + H+ + UMP in the cytoplasm. uridine kinase (GTP:Uridine) (EC 2.7.1.48), encoded by g.209992.CDS.2517 or g.209992.CDS.3108. KEGG R00968; MetaNetX MNXR105163.
- ITP(3-) + Uridine -> H+ + IDP(3-) + UMP in the cytoplasm. uridine kinase (ITP:Uridine) (EC 2.7.1.48), encoded by g.209992.CDS.2517 or g.209992.CDS.3108. KEGG R00970; MetaNetX MNXR105164.
- Uridine + UTP -> H+ + UDP + UMP in the cytoplasm. uridine kinase (UTP:Uridine) (EC 2.7.1.48), encoded by g.209992.CDS.2517 or g.209992.CDS.3108. MetaNetX MNXR73712.
- dCTP + Uridine -> dCDP + H+ + UMP in the cytoplasm. uridine kinase (dCTP:Uridine) (EC 2.7.1.48), encoded by g.209992.CDS.2517 or g.209992.CDS.3108. MetaNetX MNXR73895.
- dUTP + Uridine -> dUDP + H+ + UMP in the cytoplasm. uridine kinase (dUTP:Uridine) (EC 2.7.1.48), encoded by g.209992.CDS.2517 or g.209992.CDS.3108. MetaNetX MNXR73896.
- dATP + Uridine -> dADP + H+ + UMP in the cytoplasm. uridine kinase (dATP:Uridine) (EC 2.7.1.48), encoded by g.209992.CDS.2517 or g.209992.CDS.3108. MetaNetX MNXR59266.
- dGTP + Uridine -> dGDP + H+ + UMP in the cytoplasm. uridine kinase (dGTP:Uridine) (EC 2.7.1.48), encoded by g.209992.CDS.2517 or g.209992.CDS.3108. MetaNetX MNXR73814.
- dTTP + Uridine -> dTDP + H+ + UMP in the cytoplasm. uridine kinase (dTTP:Uridine) (EC 2.7.1.48), encoded by g.209992.CDS.2517 or g.209992.CDS.3108. MetaNetX MNXR73845.
- alpha-D-Ribose 5-phosphate + uracil <-> H2O + Pseudouridine 5-phosphate in the cytoplasm. yUMP synthetase (EC 4.2.1.70), encoded by (g.209992.CDS.2084 and g.209992.CDS.3918) or (g.209992.CDS.3025 and g.209992.CDS.1874 and (g.209992.CDS.2178 or g.209992.CDS.76) and g.209992.CDS.1016 and g.209992.CDS.2052 and g.209992.CDS.1216). MetaNetX MNXR70083.

Genes: g.209992.CDS.4819, g.209992.CDS.4904, g.209992.CDS.1421, g.209992.CDS.3978, g.209992.CDS.3735, g.209992.CDS.1932, g.209992.CDS.1031, g.209992.CDS.244, g.209992.CDS.4918, g.209992.CDS.1128, g.209992.CDS.4484, g.209992.CDS.2276, g.209992.CDS.2517, g.209992.CDS.3108, g.209992.CDS.2084, g.209992.CDS.3918, g.209992.CDS.3025, g.209992.CDS.1874, g.209992.CDS.2178, g.209992.CDS.76, g.209992.CDS.1016, g.209992.CDS.2052, g.209992.CDS.1216